Organism: Streptomyces griseoloalbus. Proteins placed by automatic annotation (unreviewed entries).

Sub-pathway: menaquinol from 1,4-dihydroxy-2-naphthoate
Step 2 of 2: demethylmenaquinone methyltransferase (EC 2.1.1.163). Genes: menG (FHS32_000726, A0A7W8BJR2)
  a 2-demethylmenaquinol + S-adenosyl-L-methionine = a menaquinol + S-adenosyl-L-homocysteine + H(+) [RHEA:42640]

Not placed at a step:
Member: futalosine hydrolase (EC 3.2.2.26). Genes: mqnB (FHS32_003953, A0A7W8BRK8)
  futalosine + H2O = dehypoxanthine futalosine + hypoxanthine [RHEA:25904]
Member: aminodeoxyfutalosine synthase (EC 2.5.1.120). Genes: mqnE (FHS32_000676, A0A7W8F5I3)
  3-[(1-carboxyvinyl)-oxy]benzoate + S-adenosyl-L-methionine + H2O = 6-amino-6-deoxyfutalosine + hydrogencarbonate + L-methionine + H(+) [RHEA:33075]
Member: cyclic dehypoxanthinyl futalosine synthase (EC 1.21.98.1). Genes: mqnC (FHS32_000724, A0A7W8BII3)
  dehypoxanthine futalosine + S-adenosyl-L-methionine = cyclic dehypoxanthinylfutalosinate + 5'-deoxyadenosine + L-methionine + H(+) [RHEA:33083]
Member: 5,8-dihydroxy-2-naphthoate synthase (EC 4.1.99.29). Genes: mqnD (FHS32_003954, A0A7W8BQS0)
  cyclic dehypoxanthinylfutalosinate = 1,4-dihydroxy-6-naphthoate + dihydroxyacetone [RHEA:33087]
Member: chorismate dehydratase (EC 4.2.1.151). Genes: mqnA (FHS32_000688, A0A7W8BIK5)
  chorismate = 3-[(1-carboxyvinyl)-oxy]benzoate + H2O [RHEA:40051]

Pathway: menaquinone biosynthesis (quinol/quinone metabolism) in Streptomyces griseoloalbus.
